A KEGG organism pathway
Organism: Pontibacter actiniarum (Prokaryotes > Bacteria > Bacteroidota > Pontibacter)
Projected from a reference pathway through KEGG orthologs, so not all of it need apply to this organism.
Only part of this genome's gene assignments is listed here.

[Reaction sequence 1 (genes listed for only part of it)]
1) GTP => 2,5-Diamino-6-(5-phospho-D-ribosylamino)pyrimidin-4(3H)-one. GTP + 4 H2O <=> Formate + 2,5-Diamino-6-(5-phospho-D-ribosylamino)pyrimidin-4(3H)-one + 2 Orthophosphate (R00425, EC 3.5.4.25). Catalysed by 3,4-dihydroxy 2-butanone 4-phosphate synthase / GTP cyclohydrolase II: CA264_12255.
2) 2,5-Diamino-6-(5-phospho-D-ribosylamino)pyrimidin-4(3H)-one => 5-Amino-6-(5'-phosphoribosylamino)uracil. 2,5-Diamino-6-(5-phospho-D-ribosylamino)pyrimidin-4(3H)-one + H2O <=> 5-Amino-6-(5'-phosphoribosylamino)uracil + Ammonia (R03459, EC 3.5.4.26). Catalysed by diaminohydroxyphosphoribosylaminopyrimidine deaminase / 5-amino-6-(5-phosphoribosylamino)uracil reductase: CA264_17890.
3) 5-Amino-6-(5'-phosphoribosylamino)uracil => 5-Amino-6-(5'-phospho-D-ribitylamino)uracil. 5-Amino-6-(5'-phospho-D-ribitylamino)uracil + NADP+ <=> 5-Amino-6-(5'-phosphoribosylamino)uracil + NADPH + H+ (R03458, EC 1.1.1.193). Catalysed by diaminohydroxyphosphoribosylaminopyrimidine deaminase / 5-amino-6-(5-phosphoribosylamino)uracil reductase: CA264_17890.
4) 5-Amino-6-(5'-phospho-D-ribitylamino)uracil => 5-Amino-6-(1-D-ribitylamino)uracil. Reaction R07280.
5) New starting compound: D-Ribulose 5-phosphate => L-3,4-Dihydroxybutan-2-one 4-phosphate. D-Ribulose 5-phosphate <=> L-3,4-Dihydroxybutan-2-one 4-phosphate + Formate (R07281, EC 4.1.99.12). Catalysed by 3,4-dihydroxy 2-butanone 4-phosphate synthase / GTP cyclohydrolase II: CA264_12255.
6) 5-Amino-6-(1-D-ribitylamino)uracil + L-3,4-Dihydroxybutan-2-one 4-phosphate => 6,7-Dimethyl-8-(D-ribityl)lumazine. 5-Amino-6-(1-D-ribitylamino)uracil + L-3,4-Dihydroxybutan-2-one 4-phosphate <=> 6,7-Dimethyl-8-(D-ribityl)lumazine + 2 H2O + Orthophosphate (R04457, EC 2.5.1.78). Catalysed by 6,7-dimethyl-8-ribityllumazine synthase: CA264_17490.
7) 6,7-Dimethyl-8-(D-ribityl)lumazine => Riboflavin. 2 6,7-Dimethyl-8-(D-ribityl)lumazine <=> Riboflavin + 5-Amino-6-(1-D-ribitylamino)uracil (R00066, EC 2.5.1.9). Catalysed by riboflavin synthase: CA264_06100.
8) Riboflavin => FMN. ATP + Riboflavin <=> ADP + FMN (R00549, EC 2.7.1.26). Catalysed by riboflavin kinase / FMN adenylyltransferase: CA264_04635.
9) FMN => FAD. ATP + FMN <=> Diphosphate + FAD (R00161, EC 2.7.7.2). Catalysed by riboflavin kinase / FMN adenylyltransferase: CA264_04635.

[Further reactions]
Dimethylallyl diphosphate => Dimethylallyl phosphate. Dimethylallyl diphosphate + H2O <=> Dimethylallyl phosphate + Orthophosphate (R12896, EC 3.6.1.-). Catalysed by ADP-ribose diphosphatase: CA264_02820, CA264_12100.

This pathway is Riboflavin metabolism - Pontibacter actiniarum.
KEGG pathway pact00740
Class: Metabolism > Metabolism of cofactors and vitamins
